DUMP biosynthesis in Pontixanthobacter rizhaonensis

Class: Pyrimidine metabolism. Proteins placed by automatic annotation (unreviewed entries).

Sub-pathway: dUMP from dCTP (dUTP route)
Step 1 of 2: dCTP deaminase (EC 3.5.4.13). Genes: dcd (HKD42_09845, A0A848QI78)
  dCTP + H2O + H(+) = dUTP + NH4(+) [RHEA:22680]
Step 2 of 2: dUTP diphosphatase (EC 3.6.1.23). Genes: dut (HKD42_09555, A0A848QMC5)
  dUTP + H2O = dUMP + diphosphate + H(+) [RHEA:10248]
